Central Metabolism in Flagellimonas eckloniae DOKDO 007
Subsystem of EMBL GEMs Flagellimonas eckloniae DOKDO 007, a genome-scale metabolic model of Flagellimonas eckloniae DOKDO 007. It holds 4 reactions and 8 genes.
The model file names no subsystems; reactions are grouped by the subsystem or pathway that their identifiers have in BiGG, VMH, KEGG or MetaCyc, so a group may be only a fragment of its pathway.

1. Isobutyryl-CoA mutase, EC 5.4.99.13
   Butanoyl-CoA ⇌ Isobutyryl-CoA  (cytosol)

2. Inositol 2-dehydrogenase, EC 1.1.1.18
   Myo-Inositol + Nicotinamide adenine dinucleotide → H+ + Nicotinamide adenine dinucleotide - reduced + 2-Inosose  (cytosol)
   Genes: WP_055393427.1 or WP_055396748.1 or WP_055397719.1

3. 3-oxoacid CoA-transferase (Succinyl-CoA: acetoacetate), EC 2.8.3.5
   Acetoacetate + Succinyl-CoA → Acetoacetyl-CoA + Succinate  (cytosol)
   Genes: WP_055395576.1 or WP_055395578.1 or (WP_055395576.1 and WP_055395578.1)

4. Fumarate reductase / succinate dehydrogenase (irreversible) (periplasmic, membrane potential dissipating)
   Menaquinone 8 [cytosol] + Succinate [cytosol] + 2 H+ [periplasm] → Fumarate [cytosol] + 2 H+ [cytosol] + Menaquinol 8 [cytosol]
   Genes: WP_055395560.1 and WP_055395562.1 and WP_055395564.1

Genes: WP_055395560.1, WP_055395562.1, WP_055395564.1, WP_055393427.1, WP_055396748.1, WP_055397719.1, WP_055395576.1, WP_055395578.1